L-kynurenine degradation in [Actinomadura] parvosata subsp. kistnae

Class: Amino-acid degradation. Proteins placed by automatic annotation (unreviewed entries).

Sub-pathway: L-alanine and anthranilate from L-kynurenine
Step 1 of 1: kynureninase (EC 3.7.1.3). Genes: kynU (BKM31_47365, A0A1V0ACX2)
  L-kynurenine + H2O = anthranilate + L-alanine + H(+) [RHEA:16813]
  3-hydroxy-L-kynurenine + H2O = 3-hydroxyanthranilate + L-alanine + H(+) [RHEA:25143]
